Organism: Endozoicomonas elysicola. Proteins placed by automatic annotation (unreviewed entries).

Sub-pathway: prephenate from chorismate
Step 1 of 1: chorismate mutase (EC 5.4.99.5); prephenate dehydratase (EC 4.2.1.51). Genes: GV64_13490 (A0A081KBU1)
  chorismate = prephenate [RHEA:13897]
  prephenate + H(+) = 3-phenylpyruvate + CO2 + H2O [RHEA:21648]

Pathway: prephenate biosynthesis (metabolic intermediate biosynthesis) in Endozoicomonas elysicola.
